Polypeptide chain elongation in Mycolicibacterium hippocampi

Class: Protein biosynthesis. Proteins placed by automatic annotation (unreviewed entries).

Other members. Genes: efp (MHIP_34080, A0A7I9ZPK8), efp (HLY00_984, A0A850PPJ8)
